EMBL GEMs Actinosynnema mirum DSM 43827: Oxidative Phosphorylation
Organism: Actinosynnema mirum DSM 43827
17 reactions and 32 genes.
The model file names no subsystems; reactions are grouped by the subsystem or pathway that their identifiers have in BiGG, VMH, KEGG or MetaCyc, so a group may be only a fragment of its pathway.

1. Glucose dehydrogenase (ubiquinone-8 as acceptor) (periplasm) (GLCDpp)
   Ubiquinone-8 [cytosol] + D-Glucose [periplasm] + H2O [periplasm] → Ubiquinol-8 [cytosol] + D-Gluconate [periplasm] + H+ [periplasm]
   Genes: WP_012783288.1

2. L-Lactate dehydrogenase (ubiquinone) (L_LACD2), EC 1.1.2.3
   L-Lactate + Ubiquinone-8 → Pyruvate + Ubiquinol-8  (cytosol)
   Genes: WP_012783692.1 or WP_015803318.1 or (WP_015801844.1 and WP_015801845.1 and WP_041836778.1)

3. Pyruvate oxidase (POX)
   H2O + Pyruvate + Ubiquinone-8 → Acetate + CO2 + Ubiquinol-8  (cytosol)
   Genes: WP_015802164.1

4. NADH dehydrogenase (ubiquinone-8 ) (NADH5)
   H+ + NADH + Ubiquinone-8 → NAD+ + Ubiquinol-8  (cytosol)
   Genes: WP_012783313.1 or WP_015800648.1 or WP_015804652.1

5. NADH dehydrogenase (demethylmenaquinone-8 & 0 protons) (NADH9)
   2-Demethylmenaquinone 8 + H+ + NADH → 2-Demethylmenaquinol 8 + NAD+  (cytosol)
   Genes: WP_012783313.1 or WP_015804652.1

6. NADPH Quinone Reductase (Ubiquinone-8) (NADPHQR2)
   H+ + NADPH + Ubiquinone-8 → NADP+ + Ubiquinol-8  (cytosol)
   Genes: WP_015803885.1

7. NAD transhydrogenase (NADTRHD), EC 1.6.1.3
   NAD+ + NADPH → NADH + NADP+  (cytosol)
   Genes: WP_015804165.1

8. Nitrate reductase (Ubiquinol-8) (NO3R1)
   2 H+ [cytosol] + Nitrate [cytosol] + Ubiquinol-8 [cytosol] → H2O [cytosol] + Nitrite [cytosol] + Ubiquinone-8 [cytosol] + 2 H+ [extracellular space]
   Genes: WP_015800872.1 and WP_015800873.1 and WP_015800874.1 and WP_015800875.1

9. Nitrite Reductase (NADH) (NTRIR2x), EC 1.7.1.4
   5 H+ + 3 NADH + Nitrite → 2 H2O + 3 NAD+ + Ammonium  (cytosol)
   Genes: WP_012783461.1 and WP_012783462.1 and WP_015800081.1

10. QRr
   H+ + NADPH + Ubiquinone → NADP+ + Ubiquinol  (cytosol)
   Genes: WP_012782773.1

11. Tetrathionate Dehydrogenase ubiquinone 8  periplasm (TETDHpp3)
   Ubiquinol-8 [cytosol] + Tetrathionate [periplasm] → Ubiquinone-8 [cytosol] + 2 H+ [periplasm] + 2 Thiosulfate [periplasm]

12. Thioredoxin reductase (NADPH) (TRDR), EC 1.8.1.9
   H+ + NADPH + Oxidized thioredoxin → NADP+ + Reduced thioredoxin  (cytosol)
   Genes: WP_012783346.1 or WP_015800613.1 or WP_015800732.1 or WP_015802517.1 or WP_015805753.1

13. CYO1a
   2 H+ [cytosol] + 2 Ferricytochrome c [cytosol] + Ubiquinol [cytosol] → 2 H+ [extracellular space] + 2 Ferrocytochrome c C42H53FeN8O6S2 [cytosol] + Ubiquinone [cytosol]
   Genes: WP_015800216.1 and WP_015800217.1 and WP_015800218.1

14. CYO1b
   0.5 O2 + 2 Ferrocytochrome c C42H53FeN8O6S2 → H2O + 2 Ferricytochrome c  (cytosol)
   Genes: WP_012783608.1 and WP_015803892.1 and WP_041836620.1 and WP_041837431.1

15. L-Lactate dehydrogenase (menaquinone) (L_LACD3), EC 1.1.2.3
   L-Lactate + Menaquinone 8 → Menaquinol 8 + Pyruvate  (cytosol)
   Genes: WP_015803318.1 or (WP_015801844.1 and WP_015801845.1 and WP_041836778.1)

16. Nitrate reductase (Menaquinol-8) (NO3R2)
   2 H+ [cytosol] + Menaquinol 8 [cytosol] + Nitrate [cytosol] → H2O [cytosol] + Menaquinone 8 [cytosol] + Nitrite [cytosol] + 2 H+ [extracellular space]
   Genes: WP_015800872.1 and WP_015800873.1 and WP_015800874.1 and WP_015800875.1

17. NADH dehydrogenase (menaquinone-8 & 0 protons) (NADH10)
   H+ + Menaquinone 8 + NADH → Menaquinol 8 + NAD+  (cytosol)
   Genes: WP_012783313.1 or WP_015804652.1